DTDP-L-rhamnose biosynthesis in Porphyromonas gingivicanis

Class: Carbohydrate biosynthesis. Proteins placed by automatic annotation (unreviewed entries).

Member: dTDP-4-dehydrorhamnose 3,5-epimerase (EC 5.1.3.13). Genes: HQ36_00200 (A0A0A2G6R1)
  dTDP-4-dehydro-6-deoxy-alpha-D-glucose = dTDP-4-dehydro-beta-L-rhamnose [RHEA:16969]
Member: dTDP-4-dehydrorhamnose reductase (EC 1.1.1.133). Genes: HQ36_06085 (A0A0A2G4T7)
  dTDP-beta-L-rhamnose + NADP(+) = dTDP-4-dehydro-beta-L-rhamnose + NADPH + H(+) [RHEA:21796]
